Alpha-ribazole biosynthesis in Myroides indicus

Class: Nucleoside biosynthesis. Proteins placed by automatic annotation (unreviewed entries).

Sub-pathway: alpha-ribazole from 5,6-dimethylbenzimidazole
Step 1 of 2: nicotinate-nucleotide--dimethylbenzimidazole phosphoribosyltransferase (EC 2.4.2.21). Genes: C8P70_12724 (A0A4R7EP21)
  5,6-dimethylbenzimidazole + nicotinate beta-D-ribonucleotide = alpha-ribazole 5'-phosphate + nicotinate + H(+) [RHEA:11196]
